Organism: Solidesulfovibrio aerotolerans. Proteins placed by automatic annotation (unreviewed entries).

Sub-pathway: 5-phospho-alpha-D-ribose 1-diphosphate from D-ribose 5-phosphate (route I)
Step 1 of 1: ribose-phosphate diphosphokinase (EC 2.7.6.1). Genes: prs (GTA51_19300, A0A7C9ML79)
  D-ribose 5-phosphate + ATP = 5-phospho-alpha-D-ribose 1-diphosphate + AMP + H(+) [RHEA:15609]

Pathway: 5-phospho-alpha-D-ribose 1-diphosphate biosynthesis (metabolic intermediate biosynthesis) in Solidesulfovibrio aerotolerans.
